Organism: Danio rerio

Ligands in cell-cell communication lists:
alcama (CD166 antigen homolog A): listed by ConnectomeDB2025; inferred from the human pair; PMID 31300520
[this receptor]: listed by ConnectomeDB2025; inferred from the human pair; PMID 22983139
ncanb: listed by ConnectomeDB2025; inferred from the human pair; PMID 10934197
sema3ab (Semaphorin-3ab): listed by ConnectomeDB2025; inferred from the human pair; PMID 15121181

Receptor: l1camb